# Enterococcus faecium V2937

Carbohydrate-active enzymes of this genome, by CAZy family (locus or protein name [GenBank protein]).
Taxonomy ID: 1352
Lineage: cellular organisms; Bacteria; Bacillati; Bacillota; Bacilli; Lactobacillales; Enterococcaceae; Enterococcus
Glycoside Hydrolases (GH) in 57 proteins; GlycosylTransferases (GT) in 25 proteins; Polysaccharide Lyases (PL) in 1 proteins; Carbohydrate Esterases (CE) in 4 proteins; Auxiliary Activitys (AA) in 1 proteins; Carbohydrate-Binding Modules (CBM) in 8 proteins

GH1 (11): F6440_03035 [QEX00720.1]; F6440_00160 (LacG) [QEX00192.1]; F6440_15410 [QEX03018.1]; F6440_09965 (AscB) [QEX01963.1]; F6440_08220 [QEX01667.1]; F6440_01470 [QEX00441.1]; F6440_03095 [QEX00731.1]; F6440_02790 [QEX00680.1]; F6440_01720 (AscB) [QEX00485.1]; F6440_11295 [QEX02208.1]; F6440_01705 [QEX00482.1]
GH2 (2): F6440_05330 [QEX01136.1]; F6440_05800 (UidA) [QEX01222.1]
GH3 (1): F6440_05795 [QEX01221.1]
GH4 (2): F6440_09970 [QEX01964.1]; F6440_08365 [QEX02805.1]
GH13 (4): F6440_14180 [QEX02702.1]; F6440_06470 [QEX01347.1]; F6440_02100 (TreC) [QEX00557.1]; F6440_01700 [QEX00481.1]
GH23 (2): F6440_13775 [QEX02630.1]; F6440_08105 (fragment) [QEX01647.1]
GH28 (2): F6440_12525 [QEX02426.1]; F6440_12555 [QEX02431.1]
GH32 (1): F6440_14730 [QEX02906.1]
GH36 (1): F6440_05325 [QEX02780.1]
GH38 (1): F6440_12645 [QEX02449.1]
GH43 (1): F6440_11585 [QEX02262.1]
GH43+CBM91 (1): F6440_12535 [QEX02428.1]
GH51 (2): F6440_11590 [QEX02263.1]; F6440_11615 [QEX02266.1]
GH53+CBM61 (1): F6440_00175 [QEX00195.1]
GH65 (2): F6440_01910 [QEX00520.1]; F6440_14145 [QEX02695.1]
GH73 (6): F6440_13440 [QEX02569.1]; F6440_07550 [QEX01549.1]; F6440_14570 [QEX02876.1]; F6440_05720 [QEX01208.1]; F6440_13810 [QEX02634.1]; F6440_02060 [QEX00549.1]
GH73+CBM50 (1): F6440_06940 [QEX01437.1]
GH73+CBM50+CBM50+CBM50+CBM50+CBM50+CBM50 (1): F6440_12810 [QEX02477.1]
GH78 (1): F6440_06585 [QEX01369.1]
GH85 (1): F6440_01015 (fragment) [QEX00355.1]
GH88 (2): F6440_10725 [QEX02103.1]; F6440_10715 [QEX02101.1]
GH92 (1): F6440_12660 [QEX02452.1]
GH105 (2): F6440_12560 [QEX02432.1]; F6440_01085 [QEX00368.1]
GH125 (1): F6440_12650 [QEX02450.1]
GH127 (1): F6440_01000 (fragment) [QEX00352.1]
GH154 (1): F6440_10720 [QEX02102.1]
GH170 (2): F6440_03190 [QEX00750.1]; F6440_07020 [QEX01452.1]
GH172 (1): F6440_03455 [QEX00800.1]
GHnc (1): F6440_04285 [QEX00953.1]
GT1 (1): F6440_08345 [QEX01691.1]
GT2 (7): F6440_09055 [QEX01806.1]; F6440_01260 [QEX00402.1]; F6440_09065 [QEX01808.1]; F6440_01810 [QEX00501.1]; F6440_09810 [QEX01935.1]; F6440_02650 [QEX00653.1]; F6440_08990 [QEX01793.1]
GT2+GT2 (1): F6440_09005 [QEX01796.1]
GT4 (5): F6440_08985 [QEX01792.1]; F6440_08725 [QEX01743.1]; F6440_09820 [QEX01937.1]; F6440_09825 [QEX01938.1]; F6440_08730 [QEX01744.1]
GT8 (2): F6440_06080 [QEX01273.1]; F6440_06075 [QEX02784.1]
GT14 (1): F6440_08980 [QEX01791.1]
GT28 (1): F6440_03915 (MurG) [QEX00885.1]
GT51 (3): F6440_12630 [QEX02446.1]; F6440_06885 [QEX01427.1]; F6440_10040 [QEX01975.1]
GT119 (2): F6440_07335 [QEX01508.1]; F6440_02680 [QEX00659.1]
GTnc (2): F6440_09815 [QEX01936.1]; F6440_09060 [QEX01807.1]
PL9 (1): F6440_02575 [QEX00639.1]
CE4 (1): F6440_10385 [QEX02040.1]
CE8 (1): F6440_12545 (fragment) [QEX02430.1]
CE9 (1): F6440_07620 (NagA) [QEX01562.1]
CE12 (1): F6440_12610 [QEX02442.1]
AA10 (1): F6440_08805 [QEX01758.1]
CBM34+GH13 (1): F6440_06315 [QEX01317.1]
CBM50 (3): F6440_02355 [QEX00601.1]; F6440_07200 [QEX01485.1]; F6440_07685 [QEX01570.1]